Organism: Rattus norvegicus (translated from human by orthology)
Evidence: text mining, prediction, high-throughput screens or automatic expansion of pathway diagrams; not curated as such by hand

Text-mined or predicted regulation:
Ssrp1 (FACT complex subunit SSRP1) induces transcription of [this gene product] [ExTRI; PMID 7772049]
Transcription factors without a cited paper, each regulates transcription of [this gene product]: Ep300 [ENCODE-distal]; Fos, Gata2 [PAZAR, DoRothEA confidence D]

Target: C4bpa
Identifier: Q5M891